UDP-alpha-D-xylose biosynthesis in Niveispirillum lacus

Class: Nucleotide-sugar biosynthesis. Proteins placed by automatic annotation (unreviewed entries).

Other members. Genes: CHU95_07115 (A0A255Z1W2)
